MAPK signaling pathway - fly - Anoplophora glabripennis (Asian longhorned beetle)
KEGG pathway agb04013
Organism: Anoplophora glabripennis (Asian longhorned beetle) (Eukaryotes > Animals > Insects > Coleoptera)
Genes are placed on KEGG's reference pathway by orthology. The organism may not use every step.
Class: Environmental Information Processing > Signal transduction

The mitogen-activated protein kinase (MAPK) signaling cascades that are highly conserved from yeast to mammals use protein phosphorylation to convey signals intracellularly, and play a crucial role in mitosis, apoptosis, motility and metabolism. In fruit fly, three major classes of MAPK pathways have been distinguished with little or no redundancy, including extracellular signal-regulated kinase (ERK) / Rolled, c-Jun N-terminal kinase (JNK) / Bsk, and p38 kinase. Signals from growth factors or mitogens are dominantly transduced by the ERK pathway, whereas the JNK and p38 pathways are activated mostly by environmental stresses. The MAPK signaling cascades are typically linked to regulation of gene expression, because transcription factors are often the targets of regulatory phosphorylation events.

## Interactions and regulation (reference wiring, genes placed by orthology)
- fs(1)N activates 108912929 [TRK].
- tsl/108915515 [TSL] activates 108912929 [TRK].
- 108908997 [KEK1] inhibits Egfr.
- Egfr activates 108907350 [SHC1] and dos.
- 108907350 [SHC1] activates Sos.
- Sos activates Ras85D.
- Ras85D activates 108914944 [BRAF].
- 108914944 [BRAF] binds 14-3-3zeta.
- 108914944 [BRAF] phosphorylates Dsor1.
- Dsor1 phosphorylates rl.
- rl inhibits cic, gro/108913147 [GRO] and 108914857 [ETV6_7] by phosphorylation.
- rl phosphorylates pnt.
- pnt induces expression of pros.
- gro/108913147 [GRO] represses expression of dsf/tll/108915101 [NR2E1] and 108904624 [HKB].
- cic represses expression of dsf/tll/108915101 [NR2E1] and 108904624 [HKB].
- 108914857 [ETV6_7] represses expression of pros.
- 108914036 [RASA1] inhibits Ras85D.
- 108906047 [KRN] activates Egfr.
- boss inhibits sev.
- sev activates drk, dos and 108915940 [PTPN11].
- drk activates dos and Sos.
- 108915940 [PTPN11] activates drk and dos.
- sty inhibits drk.
- sty activates RasGAP1.
- RasGAP1 inhibits Ras85D.
- mts dephosphorylates ksr and 108914944 [BRAF].
- ksr binds 14-3-3zeta.
- cnk activates 108914944 [BRAF].
- cnk binds 108906055 [SAMD10_12].
- 108909401 [IPO7] activates rl.
- edl inhibits pnt and 108914857 [ETV6_7].
- 108905855 [XPO1] inhibits 108914857 [ETV6_7].
- sina group (sina, 108904334 [SIAH1], 108904337 [SIAH1], 108904349 [SIAH1], 108904948 [SIAH1], 108905051 [SIAH1], 108905103 [SIAH1], 108905614 [SIAH1], 108906081 [SIAH1], 108906082 [SIAH1], 108906088 [SIAH1], 108906292 [SIAH1], 108907924 [SIAH1], 108907940 [SIAH1], 108908147 [SIAH1], 108909585 [SIAH1], 108911435 [SIAH1], 108911439 [SIAH1], 108912476 [SIAH1], 108912477 [SIAH1], 108912479 [SIAH1], 108912959 [SIAH1], 108914355 [SIAH1], 111692937 [SIAH1], 111692997 [SIAH1]) binds ebi.
- sina group activates eff.
- eff inhibits Ttk by ubiquitination.
- 108904671 [FRK] phosphorylates Dok.
- Dok activates Shark.
- Shark acts indirectly on msn.
- msn phosphorylates 108903524 [MAP3K7].
- msn binds 108911878 [TRAF6].
- 108911878 [TRAF6] binds 108903524 [MAP3K7].
- 108903524 [MAP3K7] phosphorylates 108911176 [MAP2K7] and Mkk4.
- Mkk4 phosphorylates bsk.
- bsk phosphorylates Jra.
- bsk inhibits 108914857 [ETV6_7] by phosphorylation.
- 108914857 [ETV6_7] represses expression of chic and 108916908 [DUSP10].
- 108916908 [DUSP10] inhibits bsk by dephosphorylation.
- 108911176 [MAP2K7] phosphorylates bsk.
- Src64B phosphorylates Dok.
- Btk29A phosphorylates Dok.
- 108908138 [RREB1] inhibits Jra.
- Jra induces expression of chic and 108916908 [DUSP10].
- raw inhibits Jra.
- egr activates wgn.
- wgn activates 108911878 [TRAF6].
- Rac1 group (Rac1, Mtl, 108903310 [RAC1], 108903602 [RAC1]) activates msn.
- Cka binds bsk, 108911176 [MAP2K7] and Jra.
- CYLD activates 108911878 [TRAF6].
- Mekk1 phosphorylates lic.
- lic phosphorylates p38b.
- p38b phosphorylates Atf-2 and Mef2.
- p38b indirectly induces expression of bi.
- Atf-2 induces expression of 108905028 [DUOX]/108907487 [DUOX].
- Mef2 induces expression of Sod2.
- Ask1 phosphorylates lic.
- 108903524 [MAP3K7] phosphorylates lic.
- tkv/108914010 [BMPR1B] acts indirectly on p38b.

## Genes
- tsl (108914148): torso-like protein [K12377]
- 108915515: torso-like protein [K12377]
- 108912929: protein trunk [K20226]
- fs(1)N (108906112): uncharacterized protein LOC108906112 [K20228]
- 108916928: protein giant-lens [K02104]
- 108906047: uncharacterized protein LOC108906047 [K16691]
- Egfr (108907320): epidermal growth factor receptor isoform X1 [K04361; EC 2.7.10.1]
- 108908997: leucine-rich repeat-containing protein 4 [K20230]
- boss (108913074): protein bride of sevenless [K04623]
- sev (108911444): proto-oncogene tyrosine-protein kinase ROS [K05088; EC 2.7.10.1]
- 108907350: SHC-transforming protein 1 isoform X1 [K06279]
- drk (108907261): protein enhancer of sevenless 2B [K04364]
- dos (108915322): GRB2-associated-binding protein 1 [K20231]
- 108915940: tyrosine-protein phosphatase corkscrew isoform X1 [K07293; EC 3.1.3.48]
- Sos (108907270): protein son of sevenless [K03099]
- sty (108912155): protein sprouty [K17383]
- Ras85D (108913361): ras-like protein 1 [K07827]
- 108914036: ras GTPase-activating protein 1 [K04352]
- RasGAP1 (108913666): GTPase-activating protein [K12380]
- 108914944: raf homolog serine/threonine-protein kinase phl [K04365; EC 2.7.11.1]
- 14-3-3zeta (108907439): 14-3-3 protein zeta isoform X1 [K16197]
- mts (108912743): serine/threonine-protein phosphatase 2A catalytic subunit beta isoform [K04382; EC 3.1.3.16]
- cnk (108907982): uncharacterized protein LOC108907982 [K17536]
- 108906055: protein aveugle [K28209]
- ksr (108903481): kinase suppressor of Ras 2 isoform X1 [K18529; EC 2.7.11.1]
- Dsor1 (108914693): dual specificity mitogen-activated protein kinase kinase dSOR1 [K04368; EC 2.7.12.2]
- rl (108917688): mitogen-activated protein kinase 1 [K04371; EC 2.7.11.24]
- 108909401: importin-7 [K20223]
- cic (108916960): putative transcription factor capicua isoform X1 [K20225]
- dsf (108903796): nuclear receptor subfamily 2 group E member 1 [K08545]
- tll (108907889): nuclear receptor subfamily 2 group E member 1 [K08545]
- 108915101: nuclear receptor subfamily 2 group E member 1-like [K08545]
- gro (108907394): protein groucho isoform X1 [K04497]
- 108913147: transducin-like enhancer protein 4 [K04497]
- 108904624: zinc finger protein 184-like [K12379]
- pnt (108908866): protein C-ets-2 isoform X1 [K02678]
- 108914857: ets DNA-binding protein pokkuri [K03211]
- edl (108906607): SAM pointed domain-containing Ets transcription factor [K20232]
- 108905855: exportin-1 [K14290]
- Ttk (108917614): protein tramtrack, alpha isoform-like [K09237]
- 108904334: uncharacterized protein LOC108904334 [K04506; EC 2.3.2.27]
- 108904337: uncharacterized protein LOC108904337 [K04506; EC 2.3.2.27]
- 108904349: uncharacterized protein LOC108904349 [K04506; EC 2.3.2.27]
- 108904948: E3 ubiquitin-protein ligase sina [K04506; EC 2.3.2.27]
- 108905051: E3 ubiquitin-protein ligase SIAH1-like [K04506; EC 2.3.2.27]
- 108905103: E3 ubiquitin-protein ligase SIAH1-like [K04506; EC 2.3.2.27]
- 108905614: uncharacterized protein LOC108905614 [K04506; EC 2.3.2.27]
- 108906081: uncharacterized protein LOC108906081 [K04506; EC 2.3.2.27]
- 108906082: E3 ubiquitin-protein ligase sina [K04506; EC 2.3.2.27]
- 108906088: E3 ubiquitin-protein ligase SIAH1B-like [K04506; EC 2.3.2.27]
- 108906292: uncharacterized protein LOC108906292 [K04506; EC 2.3.2.27]
- 108907924: E3 ubiquitin-protein ligase SIAH1-like [K04506; EC 2.3.2.27]
- 108907940: E3 ubiquitin-protein ligase siah2-like [K04506; EC 2.3.2.27]
- 108908147: uncharacterized protein LOC108908147 [K04506; EC 2.3.2.27]
- 108909585: putative E3 ubiquitin-protein ligase SINAT1 [K04506; EC 2.3.2.27]
- 108911435: uncharacterized protein LOC108911435 [K04506; EC 2.3.2.27]
- 108911439: uncharacterized protein LOC108911439 [K04506; EC 2.3.2.27]
- 108912476: putative E3 ubiquitin-protein ligase SINA-like 9 [K04506; EC 2.3.2.27]
- 108912477: E3 ubiquitin-protein ligase siah2-like [K04506; EC 2.3.2.27]
- 108912479: E3 ubiquitin-protein ligase siah2-like [K04506; EC 2.3.2.27]
- 108912959: uncharacterized protein LOC108912959 [K04506; EC 2.3.2.27]
- 108914355: uncharacterized protein LOC108914355 isoform X1 [K04506; EC 2.3.2.27]
- sina (108916612): E3 ubiquitin-protein ligase SIAH1 isoform X1 [K04506; EC 2.3.2.27]
- 111692937: E3 ubiquitin-protein ligase SIAH1-like [K04506; EC 2.3.2.27]
- 111692997: E3 ubiquitin-protein ligase sina-like [K04506; EC 2.3.2.27]
- ebi (108914174): F-box-like/WD repeat-containing protein TBL1XR1 [K04508]
- eff (108907895): ubiquitin-conjugating enzyme E2-17 kDa [K06689; EC 2.3.2.23]
- pros (108910560): homeobox protein prospero isoform X1 [K20211]
- egr (108916352): protein eiger [K16678]
- wgn (108906432): tumor necrosis factor receptor superfamily member wengen [K16679]
- Dok (108911321): docking protein 2 isoform X1 [K20234]
- 108904671: tyrosine-protein kinase Src42A [K08892; EC 2.7.10.2]
- Src64B (108909802): tyrosine-protein kinase Src64B [K05704; EC 2.7.10.2]
- Btk29A (108905437): tyrosine-protein kinase Btk29A [K07364; EC 2.7.10.2]
- Shark (108914716): tyrosine-protein kinase shark isoform X1 [K17512; EC 2.7.10.2]
- msn (108904172): mitogen-activated protein kinase kinase kinase kinase 4 isoform X1 [K08840; EC 2.7.11.1]
- 108903310: ras-like GTP-binding protein RhoL [K04392]
- 108903602: ras-like GTP-binding protein RhoL [K04392]
- Rac1 (108909622): ras-related protein Rac1 [K04392]
- Mtl (108910013): ras-related C3 botulinum toxin substrate 1 [K04392]
- 108911878: TNF receptor-associated factor 6 [K03175; EC 2.3.2.27]
- CYLD (108910212): ubiquitin carboxyl-terminal hydrolase CYLD [K08601; EC 3.4.19.12]
- 108903524: mitogen-activated protein kinase kinase kinase 7 [K04427; EC 2.7.11.25]
- 108911176: dual specificity mitogen-activated protein kinase kinase 7 [K04431; EC 2.7.12.2]
- Mkk4 (108915708): dual specificity mitogen-activated protein kinase kinase 4 isoform X1 [K04430; EC 2.7.12.2]
- bsk (108903975): stress-activated protein kinase JNK isoform X1 [K04440; EC 2.7.11.24]
- Cka (108912055): striatin-3 [K17608]
- Jra (111691268): transcription factor jun-D-like [K04448]
- 108908138: uncharacterized protein LOC108908138 [K20210]
- raw (108911959): uncharacterized protein LOC108911959 [K20235]
- chic (108904532): profilin [K05759]
- 108916908: dual specificity protein phosphatase 10 [K20216; EC 3.1.3.16, 3.1.3.48]
- 108914010: bone morphogenetic protein receptor type-1B-like [K13578; EC 2.7.11.30]
- tkv (108915110): bone morphogenetic protein receptor type-1B isoform X1 [K13578; EC 2.7.11.30]
- Mekk1 (108911428): mitogen-activated protein kinase kinase kinase 4 [K04428; EC 2.7.11.25]
- Ask1 (108904453): mitogen-activated protein kinase kinase kinase 15 isoform X2 [K04426; EC 2.7.11.25]
- lic (108911256): dual specificity mitogen-activated protein kinase kinase 3 [K04432; EC 2.7.12.2]
- p38b (108912416): mitogen-activated protein kinase 14B [K04441; EC 2.7.11.24]
- Atf-2 (108907836): uncharacterized protein LOC108907836 [K04450]
- 108905028: dual oxidase [K13411; EC 1.6.3.1, 1.11.1.-]
- 108907487: dual oxidase 2-like [K13411; EC 1.6.3.1, 1.11.1.-]
- bi (108904095): optomotor-blind protein isoform X2 [K10176]
- Mef2 (108907463): myocyte-specific enhancer factor 2 isoform X1 [K09260]
- Sod2 (108915694): superoxide dismutase [Mn] 1, mitochondrial [K04564; EC 1.15.1.1]

## Related pathways
- Apoptosis - fly
